# DNA replication - Bacterioplanes sanyensis
KEGG pathway bsan03030
Organism: Bacterioplanes sanyensis (Prokaryotes > Bacteria > other Gammaproteobacteria > Bacterioplanes)
Genes are placed on KEGG's reference pathway by orthology. The organism may not use every step.
Class: Genetic Information Processing > Replication and repair

A complex network of interacting proteins and enzymes is required for DNA replication. Generally, DNA replication follows a multistep enzymatic pathway. At the DNA replication fork, a DNA helicase (DnaB or MCM complex) precedes the DNA synthetic machinery and unwinds the duplex parental DNA in cooperation with the SSB or RPA. On the leading strand, replication occurs continuously in a 5 to 3 direction, whereas on the lagging strand, DNA replication occurs discontinuously by synthesis and joining of short Okazaki fragments. In prokaryotes, the leading strand replication apparatus consists of a DNA polymerase (pol III core), a sliding clamp (beta), and a clamp loader (gamma delta complex). The DNA primase (DnaG) is needed to form RNA primers. Normally, during replication of the lagging-strand DNA template, an RNA primer is removed either by an RNase H or by the 5 to 3 exonuclease activity of DNA pol I, and the DNA ligase joins the Okazaki fragments. In eukaryotes, three DNA polymerases (alpha, delta, and epsilon) have been identified. DNA primase forms a permanent complex with DNA polymerase alpha. PCNA and RFC function as a clamp and a clamp loader. FEN 1 and RNase H1 remove the RNA from the Okazaki fragments and DNA ligase I joins the DNA.

## Genes
- CHH28_09840: DNA polymerase III subunit epsilon [K02342; EC 2.7.7.7]
- CHH28_13990: DNA polymerase III subunit epsilon [K02342; EC 2.7.7.7]
- CHH28_16810: DNA polymerase III subunit epsilon [K02342; EC 2.7.7.7]
- CHH28_18540: DNA polymerase III subunit alpha [K02337; EC 2.7.7.7]
- CHH28_13870: hypothetical protein [K02343; EC 2.7.7.7]
- holB (CHH28_14855): DNA polymerase III subunit delta' [K02341; EC 2.7.7.7]
- CHH28_08110: DNA polymerase III subunit delta [K02340; EC 2.7.7.7]
- CHH28_16195: DNA polymerase III subunit chi [K02339; EC 2.7.7.7]
- CHH28_04410: DNA polymerase III subunit beta [K02338; EC 2.7.7.7]
- CHH28_06925: replicative DNA helicase [K02314; EC 5.6.2.3]
- CHH28_01425: DNA primase [K02316; EC 2.7.7.101]
- CHH28_09330: single-stranded DNA-binding protein [K03111]
- CHH28_13985: ribonuclease HI [K03469; EC 3.1.26.4]
- CHH28_11520: ribonuclease HII [K03470; EC 3.1.26.4]
- CHH28_04935: DNA polymerase I [K02335; EC 2.7.7.7]
- CHH28_13560: DNA ligase (NAD(+)) LigA [K01972; EC 6.5.1.2]
